A KEGG organism pathway
Organism: Pogonomyrmex barbatus (red harvester ant) (Eukaryotes > Animals > Insects > Hymenoptera)
Genes are placed on KEGG's reference pathway by orthology. The organism may not use every step.

## Reactions
Nicotinate D-ribonucleotide <=> Deamino-NAD+. ATP + Nicotinate D-ribonucleotide <=> Diphosphate + Deamino-NAD+ (R03005, EC 2.7.7.1, 2.7.7.18). Catalysed by nicotinamide mononucleotide adenylyltransferase: Nmnat (105430047).
Deamino-NAD+ => NAD+. ATP + Deamino-NAD+ + L-Glutamine + H2O <=> AMP + Diphosphate + NAD+ + L-Glutamate (R00257, EC 6.3.5.1). Catalysed by NAD+ synthase (glutamine-hydrolysing): Nadsyn (105434001).
Nicotinate D-ribonucleotide <=> Nicotinate. Nicotinate D-ribonucleotide + Diphosphate + ADP + Orthophosphate <=> Nicotinate + 5-Phospho-alpha-D-ribose 1-diphosphate + ATP + H2O + H+ (R01724, EC 6.3.4.21). Catalysed by nicotinate phosphoribosyltransferase: Naprt (105433899).
Nicotinate D-ribonucleotide => Nicotinate D-ribonucleoside. Nicotinate D-ribonucleotide + H2O <=> Nicotinate D-ribonucleoside + Orthophosphate (R03346, EC 3.1.3.5). Catalysed by 5'-nucleotidase: Nt5b (105428248); 5'-nucleotidase: 105423475.
Nicotinate D-ribonucleoside <=> Nicotinate. Nicotinate D-ribonucleoside + Orthophosphate <=> Nicotinate + alpha-D-Ribose 1-phosphate + H+ (R02295, EC 2.4.2.1). Catalysed by purine-nucleoside phosphorylase: 105422430.
Nicotinate D-ribonucleoside => Nicotinate D-ribonucleotide. Nicotinate D-ribonucleotide + ADP <=> Nicotinate D-ribonucleoside + ATP (R03347, EC 2.7.1.173). Catalysed by nicotinamide/nicotinate riboside kinase: Nrk1 (105430346).
NAD+ => Nicotinamide. NAD+ + H2O <=> Nicotinamide + ADP-ribose (R00102, EC 3.2.2.6). Catalysed by NAD(+) hydrolase SARM1: Sarm (105434035).
Nicotinamide D-ribonucleotide <=> NAD+. ATP + Nicotinamide D-ribonucleotide <=> Diphosphate + NAD+ (R00137, EC 2.7.7.1, 2.7.7.18). Catalysed by nicotinamide mononucleotide adenylyltransferase: Nmnat.
NAD+ => NADP+. ATP + NAD+ <=> ADP + NADP+ (R00104, EC 2.7.1.23). Catalysed by NAD+ kinase: 105423911, 105425128.
NAD+ => Nicotinamide. NAD+ + Histone N6-acetyl-L-lysine + H2O <=> Nicotinamide + Histone-L-lysine + O-Acetyl-ADP-ribose + H+ (R10633, EC 2.3.1.286). Catalysed by NAD-dependent protein deacetylase sirtuin 1: Sirt1 (105431398); NAD-dependent protein deacetylase sirtuin 2: Sirt2 (105425957); NAD-dependent protein deacetylase/lipoamidase sirtuin 4: Sirt4 (105429317); NAD-dependent protein deacetylase sirtuin 5: 105429657; NAD-dependent protein deacetylase sirtuin 6: Sirt6 (105429144); NAD-dependent protein deacetylase sirtuin 7: Sirt7 (105429217).
NAD+ => Nicotinamide. NAD+ + Protein N6-acetyl-L-lysine + H2O <=> Nicotinamide + Protein lysine + O-Acetyl-ADP-ribose + H+ (R10634, EC 2.3.1.286). Catalysed by NAD-dependent protein deacetylase sirtuin 1: Sirt1; NAD-dependent protein deacetylase sirtuin 2: Sirt2; NAD-dependent protein deacetylase/lipoamidase sirtuin 4: Sirt4; NAD-dependent protein deacetylase sirtuin 5: 105429657; NAD-dependent protein deacetylase sirtuin 6: Sirt6; NAD-dependent protein deacetylase sirtuin 7: Sirt7.
Nicotinamide D-ribonucleotide => Nicotinamide-beta-riboside. Nicotinamide D-ribonucleotide + H2O <=> Nicotinamide-beta-riboside + Orthophosphate (R02323, EC 3.1.3.5). Catalysed by 5'-nucleotidase: Nt5b; 5'-nucleotidase: 105423475.
Nicotinamide-beta-riboside <=> Nicotinamide. Nicotinamide-beta-riboside + Orthophosphate <=> Nicotinamide + alpha-D-Ribose 1-phosphate (R02294, EC 2.4.2.1). Catalysed by purine-nucleoside phosphorylase: 105422430.
Nicotinamide-beta-riboside => Nicotinamide D-ribonucleotide. ATP + Nicotinamide-beta-riboside <=> ADP + Nicotinamide D-ribonucleotide (R02324, EC 2.7.1.22). Catalysed by nicotinamide/nicotinate riboside kinase: Nrk1.

Name of this pathway: Nicotinate and nicotinamide metabolism - Pogonomyrmex barbatus (red harvester ant)
KEGG pathway pbar00760
Class: Metabolism > Metabolism of cofactors and vitamins
